Beta-alanine metabolism in Brevibacillus borstelensis AK1
Subsystem of AGORA2 Brevibacillus borstelensis AK1, a genome-scale metabolic model of Brevibacillus borstelensis AK1, version 2.01. It holds 4 reactions and 8 genes.

reaction | equation | compartment | EC | gene rule | PMID
ABUTD: Aminobutyraldehyde Dehydrogenase | 4-Aminobutanal + H2O + NAD+ => 4-Aminobutanoate + 2 H+ + NADH | cytosol | 1.2.1.-, 1.2.1.19, 1.2.1.3 | (g.31926.CDS.1418 or g.31926.CDS.1228 or g.31926.CDS.4754 or g.31926.CDS.559 or g.31926.CDS.4941) or g.31926.CDS.236 | -
ABUTR: 4-Aminobutyraldehyde:nad[c]+ oxidoreductase | 4-Aminobutanal + H2O + NADP+ <=> 4-Aminobutanoate + 2 H+ + NADPH | cytosol | 1.2.1.3 | g.31926.CDS.4754 or g.31926.CDS.1418 or g.31926.CDS.1228 or g.31926.CDS.4941 or g.31926.CDS.559 | -
ASP1DC: Aspartate 1-Decarboxylase | L-aspartate + H+ => beta-alanine + CO2 | cytosol | 4.1.1.11, 4.1.1.15 | 1300222.3.1244.peg or 1300222.3.4233.peg | -
BAMPPALDOX: Beta-Aminopropion Aldehyde:NAD+ Oxidoreductase | beta-Aminopropion aldehyde + H2O + NAD+ => beta-alanine + 2 H+ + NADH | cytosol | - | g.31926.CDS.559 or g.31926.CDS.4941 or g.31926.CDS.1418 or g.31926.CDS.1228 or g.31926.CDS.4754 | -

Genes: g.31926.CDS.1418, g.31926.CDS.1228, g.31926.CDS.4754, g.31926.CDS.559, g.31926.CDS.4941, g.31926.CDS.236, 1300222.3.1244.peg, 1300222.3.4233.peg